Hydrolases: acting on peptide bonds (peptidases) (EC 3.4) in the metabolic network seed_Seed196627_4 of Corynebacterium glutamicum (strain ATCC 13032 / DSM 20300 / JCM 1318 / BCRC 11384 / CCUG 27702 / LMG 3730 / NBRC 12168 / NCIMB 10025 / NRRL B-2784 / 534)

- RXN0-6974.c (rxn12635): glycyl-L-methionine + H2O <=> glycine + L-methionine [cytoplasm]. Genes: peg.2102 or peg.593 or peg.1493 or peg.2056. EC 3.4.13.18
- RXN0-6976.c (rxn12639): L-alanine + L-glutamine <=> L-alanyl-L-glutamine + H2O [cytoplasm]. Genes: peg.2102 or peg.593 or peg.1493 or peg.2056. EC 3.4.13.18
- RXN0-6977.c (rxn12641): L-alanine + glycine <=> L-alanylglycine + H2O [cytoplasm]. Genes: peg.2102 or peg.593 or peg.1493 or peg.2056. EC 3.4.11.1, 3.4.11.2, 3.4.13.18, 3.4.13.19
- RXN0-6978.c (rxn12642): L-alanine + L-histidine <=> L-alanyl-L-histidine + H2O [cytoplasm]. Genes: peg.2102 or peg.593 or peg.1493 or peg.2056. EC 3.4.13.18
- RXN0-6983.c (rxn12646): glycyl-L-glutamine + H2O <=> glycine + L-glutamine [cytoplasm]. Genes: peg.2102 or peg.593 or peg.1493 or peg.2056. EC 3.4.13.18
- Gly-Cys aminopeptidase (rxn12844): glycine + L-cysteine <=> Gly-Cys + H2O [cytoplasm]. Genes: peg.2102 or peg.593 or peg.1493 or peg.2056. EC 3.4.11.2
- Gly-Try aminopeptidase (rxn12847): L-tyrosine + glycine <=> Gly-Tyr + H2O [cytoplasm]. Genes: peg.2102 or peg.593 or peg.1493 or peg.2056. EC 3.4.11.2
- Gly-Phe aminopeptidase (rxn12846): glycine + L-phenylalanine <=> Gly-Phe + H2O [cytoplasm]. Genes: peg.2102 or peg.593 or peg.1493 or peg.2056. EC 3.4.11.2
- RXN0-6975.c (rxn12633): L-alanine + L-aspartate <=> L-alanyl-L-aspartate + H2O [cytoplasm]. Genes: peg.2102 or peg.593 or peg.1493 or peg.2056. EC 3.4.13.18
- RXN0-6979.c (rxn12643): L-alanine + L-leucine <=> L-alanyl-L-leucine + H2O [cytoplasm]. Genes: peg.2102 or peg.593 or peg.1493 or peg.2056. EC 3.4.13.18
- RXN0-6987.c (rxn12637): L-aspartate + glycine <=> glycyl-L-aspartate + H2O [cytoplasm]. Genes: peg.2102 or peg.593 or peg.1493 or peg.2056. EC 3.4.13.18
- Gly-Leu aminopeptidase (rxn12845): L-leucine + glycine <=> glycyl-L-leucine + H2O [cytoplasm]. Genes: peg.2102 or peg.593 or peg.1493 or peg.2056. EC 3.4.11.2
- L-cysteinylglycine dipeptidase (rxn00650): L-cysteinylglycine + H2O <=> glycine + L-cysteine [cytoplasm]. Genes: peg.2102 or peg.593 or peg.1493 or peg.2056. EC 3.4.11.1, 3.4.11.2, 3.4.11.23, 3.4.13.18
